L-tryptophan biosynthesis in Parapedobacter luteus

Class: Amino-acid biosynthesis. Proteins placed by automatic annotation (unreviewed entries).

Sub-pathway: L-tryptophan from chorismate
Step 3 of 5: phosphoribosylanthranilate isomerase (EC 5.3.1.24). Genes: trpF (SAMN05660226_02100, A0A1T5CD38)
  N-(5-phospho-beta-D-ribosyl)anthranilate = 1-(2-carboxyphenylamino)-1-deoxy-D-ribulose 5-phosphate [RHEA:21540]
Step 4 of 5: indole-3-glycerol-phosphate synthase (EC 4.1.1.48). Genes: trpC (SAMN05660226_02464, A0A1T5CYE2)
  1-(2-carboxyphenylamino)-1-deoxy-D-ribulose 5-phosphate + H(+) = (1S,2R)-1-C-(indol-3-yl)glycerol 3-phosphate + CO2 + H2O [RHEA:23476]
Step 5 of 5: tryptophan synthase (EC 4.2.1.20). Genes: trpA (SAMN05660226_02102, A0A1T5CCV7), trpB (SAMN05660226_02101, A0A1T5CD40)
  (1S,2R)-1-C-(indol-3-yl)glycerol 3-phosphate + L-serine = D-glyceraldehyde 3-phosphate + L-tryptophan + H2O [RHEA:10532]
